Osmoregulated periplasmic glucan (OPG) biosynthesis in Salmonella enterica subsp. arizonae serovar 62:z4,z23:-

Class: Glycan metabolism. Proteins placed by automatic annotation (unreviewed entries).

Other members. Genes: mdoH (SARI_01847, A9MH13), mdoG (SARI_01848, A9MH14), mdoC (SARI_01849, A9MH15), mdoD (SARI_01361, A9MQW5)
